Organism: Rhodopila globiformis. Proteins placed by automatic annotation (unreviewed entries).

Sub-pathway: 1-deoxy-D-xylulose 5-phosphate from D-glyceraldehyde 3-phosphate and pyruvate
Step 1 of 1: 1-deoxy-D-xylulose-5-phosphate synthase (EC 2.2.1.7). Genes: dxs (CCS01_02645, A0A2S6NN66)
  D-glyceraldehyde 3-phosphate + pyruvate + H(+) = 1-deoxy-D-xylulose 5-phosphate + CO2 [RHEA:12605]

Not placed at a step:
Member: pyruvate dehydrogenase (acetyl-transferring) (EC 1.2.4.1). Genes: CCS01_27355 (A0A2S6MYH9)
  N(6)-[(R)-lipoyl]-L-lysyl-[protein] + pyruvate + H(+) = N(6)-[(R)-S(8)-acetyldihydrolipoyl]-L-lysyl-[protein] + CO2 [RHEA:19189]

Pathway: 1-deoxy-D-xylulose 5-phosphate biosynthesis (metabolic intermediate biosynthesis) in Rhodopila globiformis.
